MapMan bin: Protein biosynthesis > ribosome biogenesis
Species: Panicum hallii
Database: MapMan bin assignment (PLAZA 5.0)
Identifier: 17.1
Parent bin: Protein biosynthesis
Child terms with annotated genes: Protein biosynthesis > ribosome biogenesis > rRNA biosynthesis (36); Protein biosynthesis > ribosome biogenesis > large ribosomal subunit (LSU) (171); Protein biosynthesis > ribosome biogenesis > small ribosomal subunit (SSU) (116); Protein biosynthesis > ribosome biogenesis > ribosome assembly (1)

Protein biosynthesis > ribosome biogenesis > rRNA biosynthesis (36):
- Pahal.1G010400
- Pahal.1G018100
- Pahal.1G056600
- Pahal.1G287400
- Pahal.1G309300
- Pahal.1G436100
- Pahal.1G452400
- Pahal.2G010800
- Pahal.2G288300
- Pahal.2G384900
- Pahal.2G460900
- Pahal.2G470400
- Pahal.3G067800
- Pahal.3G223600
- Pahal.4G319100
- Pahal.5G115700
- Pahal.5G117300
- Pahal.5G119600
- Pahal.5G427700
- Pahal.5G501200
- Pahal.6G274000
- Pahal.7G117300
- Pahal.7G181600
- Pahal.7G322500
- Pahal.8G215300
- Pahal.9G020900
- Pahal.9G227200
- Pahal.9G227400
- Pahal.9G291200
- Pahal.9G317400
- Pahal.9G464800
- Pahal.9G466000
- Pahal.9G466700
- Pahal.9G466800
- Pahal.9G536200
- Pahal.9G601000

Protein biosynthesis > ribosome biogenesis > large ribosomal subunit (LSU) (171):
Pahal.1G003100, Pahal.1G007200, Pahal.1G010700, Pahal.1G034600, Pahal.1G050800, Pahal.1G100500, Pahal.1G121000, Pahal.1G238300, Pahal.1G258900, Pahal.1G287300, Pahal.1G304400, Pahal.1G312100, Pahal.1G359800, Pahal.1G373000, Pahal.1G377000, Pahal.1G424100, Pahal.1G432700, Pahal.1G444300, Pahal.1G444600, Pahal.2G039200, Pahal.2G040500, Pahal.2G043300, Pahal.2G043400, Pahal.2G049700, Pahal.2G105400,
Pahal.2G112600, Pahal.2G114000, Pahal.2G115300, Pahal.2G131800, Pahal.2G132100, Pahal.2G208700, Pahal.2G238900, Pahal.2G239000, Pahal.2G263600, Pahal.2G288800, Pahal.2G298300, Pahal.2G303600, Pahal.2G320800, Pahal.2G321200, Pahal.2G325700, Pahal.2G331900, Pahal.2G361400, Pahal.2G370600, Pahal.2G375100, Pahal.2G379200, Pahal.2G379300, Pahal.2G383600, Pahal.2G402000, Pahal.2G438600, Pahal.2G444600,
Pahal.2G464400, Pahal.2G474100, Pahal.2G480700, Pahal.2G481200, Pahal.2G482600, Pahal.3G001600, Pahal.3G019800, Pahal.3G041700, Pahal.3G042100, Pahal.3G115500, Pahal.3G124100, Pahal.3G132600, Pahal.3G134200, Pahal.3G152300, Pahal.3G179700, Pahal.3G187400, Pahal.3G196800, Pahal.3G208200, Pahal.3G221600, Pahal.3G221800, Pahal.3G229801, Pahal.3G234000, Pahal.3G251400, Pahal.3G258900, Pahal.3G309900,
Pahal.3G317200, Pahal.3G319900, Pahal.3G466800, Pahal.3G500800, Pahal.3G506400, Pahal.4G024900, Pahal.4G032200, Pahal.4G032300, Pahal.4G115600, Pahal.4G157750, Pahal.4G236100, Pahal.4G293700, Pahal.4G296600, Pahal.4G297500, Pahal.4G303200, Pahal.4G333800, Pahal.4G334800, Pahal.4G348400, Pahal.4G355200, Pahal.5G024000, Pahal.5G057900, Pahal.5G081900, Pahal.5G095700, Pahal.5G188400, Pahal.5G206300,
Pahal.5G214700, Pahal.5G259100, Pahal.5G318900, Pahal.5G396200, Pahal.5G408600, Pahal.5G412700, Pahal.5G468100, Pahal.5G482100, Pahal.5G487000, Pahal.5G488400, Pahal.5G515000, Pahal.6G005800, Pahal.6G014600, Pahal.6G024400, Pahal.6G038600, Pahal.6G080800, Pahal.6G112400, Pahal.6G188400, Pahal.6G191900, Pahal.6G214000, Pahal.6G257900, Pahal.6G271500, Pahal.6G273000, Pahal.6G276300, Pahal.6G278700,
Pahal.6G289200, Pahal.6G289400, Pahal.6G302000, Pahal.6G307801, Pahal.7G115400, Pahal.7G119200, Pahal.7G130000, Pahal.7G177500, Pahal.7G187500, Pahal.7G208600, Pahal.7G219600, Pahal.7G225900, Pahal.7G276300, Pahal.7G281800, Pahal.7G287400, Pahal.7G318800, Pahal.7G344301, Pahal.8G002200, Pahal.8G021900, Pahal.8G041500, Pahal.8G076100, Pahal.9G019800, Pahal.9G047500, Pahal.9G051900, Pahal.9G083000,
Pahal.9G083400, Pahal.9G126400, Pahal.9G148900, Pahal.9G173900, Pahal.9G202700, Pahal.9G206400, Pahal.9G228700, Pahal.9G230700, Pahal.9G374700, Pahal.9G428500, Pahal.9G464700, Pahal.9G470300, Pahal.9G471100, Pahal.9G471200, Pahal.9G472500, Pahal.9G477800, Pahal.9G525300, Pahal.9G541400, Pahal.9G610200, Pahal.9G611600, Pahal.J019900

Protein biosynthesis > ribosome biogenesis > small ribosomal subunit (SSU) (116):
Pahal.2G446800, Pahal.3G432200, Pahal.9G436400, Pahal.9G230100, Pahal.9G426600, Pahal.7G325701, Pahal.9G155900, Pahal.7G131800, Pahal.4G337400, Pahal.7G080300, Pahal.5G010000, Pahal.5G419800, Pahal.2G132600, Pahal.2G040300, Pahal.4G042000, Pahal.9G471400, Pahal.6G037400, Pahal.1G255700, Pahal.7G267900, Pahal.7G273500, Pahal.4G109200, Pahal.2G377300, Pahal.7G104800, Pahal.5G537500, Pahal.3G240800,
Pahal.1G046200, Pahal.2G090100, Pahal.9G447800, Pahal.5G176200, Pahal.2G455900, Pahal.9G253200, Pahal.9G565100, Pahal.1G278200, Pahal.1G385700, Pahal.4G259600, Pahal.5G380800, Pahal.3G272500, Pahal.2G420200, Pahal.3G443500, Pahal.9G560000, Pahal.5G436300, Pahal.5G097800, Pahal.1G394500, Pahal.5G129100, Pahal.1G095600, Pahal.4G348100, Pahal.8G143800, Pahal.9G499300, Pahal.1G436000, Pahal.9G098600,
Pahal.2G068100, Pahal.7G110200, Pahal.4G039300, Pahal.9G531300, Pahal.9G469500, Pahal.7G289500, Pahal.2G004600, Pahal.9G041700, Pahal.9G049800, Pahal.7G150100, Pahal.1G195800, Pahal.5G118600, Pahal.3G210400, Pahal.2G086400, Pahal.6G015200, Pahal.7G140500, Pahal.2G459600, Pahal.2G483500, Pahal.9G035900, Pahal.2G459000, Pahal.3G431900, Pahal.3G120100, Pahal.3G130100, Pahal.3G254300, Pahal.6G303200,
Pahal.9G054800, Pahal.4G069300, Pahal.3G216100, Pahal.2G437100, Pahal.9G171500, Pahal.3G433400, Pahal.3G327700, Pahal.1G305100, Pahal.2G443400, Pahal.2G087100, Pahal.3G189600, Pahal.7G209500, Pahal.8G240200, Pahal.2G070600, Pahal.2G106400, Pahal.4G113100, Pahal.5G201700, Pahal.8G014500, Pahal.4G272200, Pahal.9G033400, Pahal.5G538000, Pahal.7G340400, Pahal.2G053500, Pahal.9G451100, Pahal.6G044200,
Pahal.3G013400, Pahal.4G310300, Pahal.3G308300, Pahal.9G602100, Pahal.2G451200, Pahal.5G063200, Pahal.9G592100, Pahal.9G580900, Pahal.9G639800, Pahal.6G015100, Pahal.3G247400, Pahal.7G242400, Pahal.3G041300, Pahal.9G070000, Pahal.8G223200, Pahal.5G101600

Protein biosynthesis > ribosome biogenesis > ribosome assembly (1):
- Pahal.2G151000
